# Arginine and proline metabolism - Proteus vulgaris
KEGG pathway pvg00330
Organism: Proteus vulgaris (Prokaryotes > Bacteria > Enterobacteria > Proteus)
The steps and any description are KEGG's general ones. This genome's genes are matched to them by orthology.
Class: Metabolism > Amino acid metabolism

[Proline biosynthesis, glutamate => proline (module M00015, complete in this genome)]
1. L-Glutamate => L-Glutamyl 5-phosphate. ATP + L-Glutamate <=> ADP + L-Glutamyl 5-phosphate (R00239, EC 2.7.2.11). Catalysed by glutamate 5-kinase: CRN77_17730.
2. L-Glutamyl 5-phosphate => L-Glutamate 5-semialdehyde. L-Glutamate 5-semialdehyde + Orthophosphate + NADP+ <=> L-Glutamyl 5-phosphate + NADPH + H+ (R03313, EC 1.2.1.41). Catalysed by glutamate-5-semialdehyde dehydrogenase: CRN77_17725.
3. L-Glutamate 5-semialdehyde <=> (S)-1-Pyrroline-5-carboxylate. L-Glutamate 5-semialdehyde <=> (S)-1-Pyrroline-5-carboxylate + H2O (R03314). Non-enzymatic.
4. (S)-1-Pyrroline-5-carboxylate <=> L-Proline. L-Proline + NADP+ <=> (S)-1-Pyrroline-5-carboxylate + NADPH + H+ (R01251, EC 1.5.1.2). Catalysed by pyrroline-5-carboxylate reductase: CRN77_17890.

[Proline degradation, proline => glutamate (module M00970, complete in this genome)]
1. L-Proline => (S)-1-Pyrroline-5-carboxylate. L-Proline + Quinone <=> (S)-1-Pyrroline-5-carboxylate + Hydroquinone (R01253, EC 1.5.5.2). Catalysed by RHH-type transcriptional regulator, proline utilization regulon repressor / proline dehydrogenase / delta 1-pyrroline-5-carboxylate dehydrogenase: putA (CRN77_10890).
2. (S)-1-Pyrroline-5-carboxylate <=> L-Glutamate 5-semialdehyde. L-Glutamate 5-semialdehyde <=> (S)-1-Pyrroline-5-carboxylate + H2O (R03314). Non-enzymatic.
3. L-Glutamate 5-semialdehyde => L-Glutamate. L-Glutamate 5-semialdehyde + NADP+ + H2O <=> L-Glutamate + NADPH + H+ (R13148, EC 1.2.1.88). Catalysed by RHH-type transcriptional regulator, proline utilization regulon repressor / proline dehydrogenase / delta 1-pyrroline-5-carboxylate dehydrogenase: putA.

[Polyamine biosynthesis, arginine => agmatine => putrescine => spermidine (module M00133, partly present)]
1. L-Arginine => Agmatine. L-Arginine <=> Agmatine + CO2 (R00566, EC 4.1.1.19). Catalysed by arginine decarboxylase: CRN77_08640.
2. Agmatine => Putrescine. Agmatine + H2O <=> Putrescine + Urea (R01157, EC 3.5.3.11). Catalysed by agmatinase: speB (CRN77_08645).
3. New starting compound: S-Adenosyl-L-methionine => S-Adenosylmethioninamine. Reaction R00178. No gene is listed for this step.
4. S-Adenosylmethioninamine + Putrescine => Spermidine. Reaction R01920. No gene is listed for this step.

[Further reactions]
  N4-Acetylaminobutanal => 4-Acetamidobutanoate. N4-Acetylaminobutanal + NAD+ + H2O <=> 4-Acetamidobutanoate + NADH + H+ (R05050, EC 1.2.1.3). Catalysed by aldehyde dehydrogenase (NAD+): CRN77_08560.
  (S)-1-Pyrroline-5-carboxylate <=> L-Proline. L-Proline + NAD+ <=> (S)-1-Pyrroline-5-carboxylate + NADH + H+ (R01248, EC 1.5.1.2). Catalysed by pyrroline-5-carboxylate reductase: CRN77_17890.
  L-Ornithine => Putrescine. L-Ornithine <=> Putrescine + CO2 (R00670, EC 4.1.1.17). Catalysed by ornithine decarboxylase: CRN77_08155.
  4-Aminobutyraldehyde => 4-Aminobutanoate. 4-Aminobutyraldehyde + NADP+ + H2O <=> 4-Aminobutanoate + NADPH + H+ (R01986, EC 1.2.1.3). Catalysed by aldehyde dehydrogenase (NAD+): CRN77_08560.
  4-Aminobutyraldehyde => 4-Aminobutanoate. 4-Aminobutyraldehyde + NAD+ + H2O <=> 4-Aminobutanoate + NADH + H+ (R02549, EC 1.2.1.3). Catalysed by aldehyde dehydrogenase (NAD+): CRN77_08560.
  Putrescine => N-Acetylputrescine. Acetyl-CoA + Putrescine <=> CoA + N-Acetylputrescine (R01154, EC 2.3.1.57). Catalysed by diamine N-acetyltransferase: CRN77_11130.
  Creatinine => N-Methylhydantoin. Creatinine + H2O <=> N-Methylhydantoin + Ammonia (R02922, EC 3.5.4.21). Catalysed by cytosine/creatinine deaminase: CRN77_11795.
  L-Glutamate 5-semialdehyde => L-Glutamate. L-Glutamate 5-semialdehyde + NAD+ + H2O <=> L-Glutamate + NADH + H+ (R00245, EC 1.2.1.88). Catalysed by RHH-type transcriptional regulator, proline utilization regulon repressor / proline dehydrogenase / delta 1-pyrroline-5-carboxylate dehydrogenase: putA.
  (S)-1-Pyrroline-5-carboxylate => L-Glutamate. (S)-1-Pyrroline-5-carboxylate + NAD+ + 2 H2O <=> L-Glutamate + NADH + H+ (R00707, EC 1.2.1.88). Catalysed by RHH-type transcriptional regulator, proline utilization regulon repressor / proline dehydrogenase / delta 1-pyrroline-5-carboxylate dehydrogenase: putA.
  L-1-Pyrroline-3-hydroxy-5-carboxylate => Hydroxyproline. Hydroxyproline + NAD+ <=> L-1-Pyrroline-3-hydroxy-5-carboxylate + NADH + H+ (R03291, EC 1.5.1.2). Catalysed by pyrroline-5-carboxylate reductase: CRN77_17890.
  L-1-Pyrroline-3-hydroxy-5-carboxylate => Hydroxyproline. Hydroxyproline + NADP+ <=> L-1-Pyrroline-3-hydroxy-5-carboxylate + NADPH + H+ (R03293, EC 1.5.1.2). Catalysed by pyrroline-5-carboxylate reductase: CRN77_17890.
  L-4-Hydroxyglutamate semialdehyde => L-erythro-4-Hydroxyglutamate. L-erythro-4-Hydroxyglutamate + NADH + H+ <=> L-4-Hydroxyglutamate semialdehyde + NAD+ + H2O (R05051, EC 1.2.1.88). Catalysed by RHH-type transcriptional regulator, proline utilization regulon repressor / proline dehydrogenase / delta 1-pyrroline-5-carboxylate dehydrogenase: putA.
  L-erythro-4-Hydroxyglutamate => (4R)-4-Hydroxy-2-oxoglutarate. L-erythro-4-Hydroxyglutamate + 2-Oxoglutarate <=> (4R)-4-Hydroxy-2-oxoglutarate + L-Glutamate (R05052, EC 2.6.1.1). Catalysed by aspartate aminotransferase: CRN77_16180.
  L-erythro-4-Hydroxyglutamate => (4R)-4-Hydroxy-2-oxoglutarate. D-Aspartate + (4R)-4-Hydroxy-2-oxoglutarate <=> Oxaloacetate + L-erythro-4-Hydroxyglutamate (R05053, EC 2.6.1.21). Catalysed by D-alanine transaminase: CRN77_10360.
  L-1-Pyrroline-3-hydroxy-5-carboxylate => L-erythro-4-Hydroxyglutamate. L-1-Pyrroline-3-hydroxy-5-carboxylate + NAD+ + 2 H2O <=> L-erythro-4-Hydroxyglutamate + NADH + H+ (R04444, EC 1.2.1.88). Catalysed by RHH-type transcriptional regulator, proline utilization regulon repressor / proline dehydrogenase / delta 1-pyrroline-5-carboxylate dehydrogenase: putA.
  L-1-Pyrroline-3-hydroxy-5-carboxylate => L-erythro-4-Hydroxyglutamate. L-1-Pyrroline-3-hydroxy-5-carboxylate + NADP+ + 2 H2O <=> L-erythro-4-Hydroxyglutamate + NADPH + H+ (R04445, EC 1.2.1.88). Catalysed by RHH-type transcriptional regulator, proline utilization regulon repressor / proline dehydrogenase / delta 1-pyrroline-5-carboxylate dehydrogenase: putA.

[Modules complete in this genome]
  Proline biosynthesis, glutamate => proline (M00015)
  Proline degradation, proline => glutamate (M00970)
